Pyrimidine biosynthesis in Acidipropionibacterium acidipropionici ATCC 4875

Genome GCF_000310065.1 (Actinomycetota); 9 of 10 orthologous groups present.

- PyrB, Asparta (COG0540; Hte carbamoyltransferase, catalytic subunit): PACID_RS16330 (WP_015072005.1, 348 aa)
- AllB, Dihydroorotase (COG0044; EC 3.5.2.3): PACID_RS02750 (WP_015069314.1, 439 aa), PACID_RS07410 (WP_051143507.1, 438 aa)
- PyrD, Dihydroorotate dehydrogenase (COG0167; EC 1.3.5.2): PACID_RS02535 (WP_015069272.1, 336 aa), PACID_RS07430 (WP_015070230.1, 316 aa)
- PyrE, Orotate phosphoribosyltransferase (COG0461; EC 2.4.2.10): PACID_RS07440 (WP_015070232.1, 216 aa)
- PyrF, Orotidine-5'-phosphate decarboxylase (COG0284; EC 4.1.1.23): PACID_RS07435 (WP_015070231.1, 236 aa)
- Adk, Adenylate kinase (COG0563; EC 2.7.4.3): PACID_RS11170 (WP_036937426.1, 187 aa), PACID_RS12465 (WP_015071216.1, 189 aa)
- PyrH, Uridylate kinase (COG0528; EC 2.7.4.22): PACID_RS10840 (WP_015070891.1, 237 aa)
- Ndk, Nucleoside diphosphate kinase (COG0105; EC 2.7.4.6): PACID_RS06530 (WP_015070054.1, 145 aa)
- PyrG, CTP synthase (UTP-ammonia lyase) (COG0504; EC 6.3.4.2): PACID_RS10230 (WP_015070776.1, 567 aa)
Not found in this genome: PyrC (COG0418)
